MapMan bin: Protein biosynthesis > translation initiation > eIF2A-eIF5B initiator tRNA carrier complex
Species: Selaginella moellendorffii
Database: MapMan bin assignment (PLAZA 5.0)
Identifier: 17.4.3
Parent bin: Protein biosynthesis > translation initiation
Child terms with annotated genes: Protein biosynthesis > translation initiation > eIF2A-eIF5B initiator tRNA carrier complex > component eIF2A (1); Protein biosynthesis > translation initiation > eIF2A-eIF5B initiator tRNA carrier complex > Met-tRNA positioning component eIF5B (1)

Protein biosynthesis > translation initiation > eIF2A-eIF5B initiator tRNA carrier complex > component eIF2A (1):
SMO145G0177

Protein biosynthesis > translation initiation > eIF2A-eIF5B initiator tRNA carrier complex > Met-tRNA positioning component eIF5B (1):
SMO356G0283
